Vitamin B6 metabolism - Petrocella atlantisensis
KEGG pathway cbar00750
Organism: Petrocella atlantisensis (Prokaryotes > Bacteria > Clostridia > Petrocella)
Derived from the reference map by orthology, which does not show that the pathway is active here.
Class: Metabolism > Metabolism of cofactors and vitamins

Reactions
  2-Oxo-3-hydroxy-4-phosphobutanoate <=> O-Phospho-4-hydroxy-L-threonine. O-Phospho-4-hydroxy-L-threonine + 2-Oxoglutarate <=> 2-Oxo-3-hydroxy-4-phosphobutanoate + L-Glutamate (R05085, EC 2.6.1.52). Catalysed by phosphoserine aminotransferase: serC (PATL70BA_3154).
  O-Phospho-4-hydroxy-L-threonine => 4-Hydroxy-L-threonine. O-Phospho-4-hydroxy-L-threonine + H2O <=> 4-Hydroxy-L-threonine + Orthophosphate (R05086, EC 4.2.3.1). Catalysed by threonine synthase: thrC (PATL70BA_2731), PATL70BA_3268.
